NADH dehydrogenase in Parabacteroides distasonis ATCC 8503

Genome GCF_000012845.1 (Bacteroidota); 3 of 15 orthologous groups present.

- NuoI, Formate hydrogenlyase subunit 6/NADH:ubiquinone oxidoreductase 23 kD subunit (chain I) (COG1143; EC 7.1.1.2): BDI_RS01965 (WP_008780874.1, 494 aa), BDI_RS01980 (WP_011965991.1, 506 aa), BDI_RS02560 (WP_005855666.1, 310 aa), BDI_RS05120 (WP_011966286.1, 1078 aa), BDI_RS07620 (WP_009276355.1, 286 aa), BDI_RS20180 (WP_005856324.1, 75 aa)
  a ubiquinone + NADH + 5 H(+)(in) = a ubiquinol + NAD(+) + 4 H(+)(out)
- NuoF, NADH:ubiquinone oxidoreductase, NADH-binding 51 kD subunit (chain F) (COG1894; EC 7.1.1.2): BDI_RS05230 (WP_005857037.1, 596 aa)
  a ubiquinone + NADH + 5 H(+)(in) = a ubiquinol + NAD(+) + 4 H(+)(out)
- NuoE, NADH:ubiquinone oxidoreductase 24 kD subunit (chain E) (COG1905; EC 7.1.1.2): BDI_RS05240 (WP_005857033.1, 162 aa)
  a ubiquinone + NADH + 5 H(+)(in) = a ubiquinol + NAD(+) + 4 H(+)(out)
Not found in this genome: NuoB (COG0377), NuoD (COG0649), NuoK (COG0713), NuoA (COG0838), NuoJ (COG0839), NuoC (COG0852), NuoH (COG1005), NuoN (COG1007), NuoM (COG1008), NuoL (COG1009), NuoG (COG1034), NDUFA12 (COG3761)
